Organism: Setaria italica
Source: MapMan bin assignment (PLAZA 5.0)

Genes assigned to this bin (1):
- Seita.6G252400

MapMan bin: Cell wall organisation > cutin and suberin > cutin polyester biosynthesis > cutin synthase (DCR)
Identifier: 21.9.5.3
Parent bin: Cell wall organisation > cutin and suberin > cutin polyester biosynthesis
